Threonine biosynthesis in Nocardia brasiliensis ATCC 700358 HUJEG-1

Genome GCF_000250675.2 (Actinomycetota); 3 of 3 orthologous groups present.

- ThrB, Homoserine kinase (COG0083; EC 2.7.1.39): O3I_RS06285 (WP_014982058.1, 321 aa)
- SrkA, Homoserine kinase (COG2334; EC 2.7.1.39): O3I_RS25640 (WP_014985906.1, 293 aa), O3I_RS26790 (WP_063632280.1, 297 aa)
- ThrC, Threonine synthase (COG0498; EC 4.2.3.1): O3I_RS06280 (WP_014982057.1, 353 aa), O3I_RS15855 (WP_014983948.1, 382 aa), O3I_RS21720 (WP_014985127.1, 396 aa)
